One subsystem of 651561.15 (emmamglass/ProbioticsAndWomensHealth), a genome-scale metabolic model of Chryseobacterium arthrosphaerae: 4 reactions and 5 genes.
The model file names no subsystems; reactions are grouped by the subsystem or pathway that their identifiers have in BiGG, VMH, KEGG or MetaCyc, so a group may be only a fragment of its pathway.
Identifiers like fla:SY85_23340 are KEGG genes, often of other species, which seem to stand in for this genome's matching genes.

1. rxn07804, EC 1.-.-.-
   Trinitrotoluene + 2 NADPH + 2 H+ <=> 4-Hydroxylamino-2,6-dinitrotoluene + 2 NADP + H2O  (cytosol)
   Genes: fla:SY85_23340 or carh:EGY05_05140 or carh:EGY05_01050 or pdj:D0907_09570

2. rxn07807, EC 1.-.-.-
   2 NADH + 2 H+ + Trinitrotoluene <=> H2O + 2 NAD + 4-Hydroxylamino-2,6-dinitrotoluene  (cytosol)
   Genes: fla:SY85_23340 or carh:EGY05_05140 or carh:EGY05_01050 or pdj:D0907_09570

3. rxn07832, EC 1.-.-.-
   2 NADH + 2 H+ + Trinitrotoluene <=> 2-Hydroxylamino-4,6-dinitrotoluene + H2O + 2 NAD  (cytosol)
   Genes: fla:SY85_23340 or carh:EGY05_05140 or carh:EGY05_01050 or pdj:D0907_09570

4. acetyl-CoA:2,4-diamino-6-nitrotoluene N-acetyltransferase, EC 2.3.1.5
   2,4-Diamino-6-nitrotoluene + Acetyl-CoA => 4-Acetamido-2-amino-6-nitrotoluene + CoA  (cytosol)
   Genes: mthd:A3224_07940

Subsystem: Nitrotoluene degradation